Adenosylcobalamin biosynthesis in Caryophanon latum

Class: Cofactor biosynthesis. Proteins placed by automatic annotation (unreviewed entries).

Sub-pathway: adenosylcobalamin from cob(II)yrinate a,c-diamide
Step 2 of 7: corrinoid adenosyltransferase (EC 2.5.1.17). Genes: A6K76_02830 (A0A1C0YDG9)
  2 cob(II)yrinate a,c diamide + reduced [electron-transfer flavoprotein] + 2 ATP = 2 adenosylcob(III)yrinate a,c-diamide + 2 triphosphate + oxidized [electron-transfer flavoprotein] + 3 H(+) [RHEA:11528]
  2 cob(II)alamin + reduced [electron-transfer flavoprotein] + 2 ATP = 2 adenosylcob(III)alamin + 2 triphosphate + oxidized [electron-transfer flavoprotein] + 3 H(+) [RHEA:28671]
Step 5 of 7: adenosylcobinamide-phosphate guanylyltransferase (EC 2.7.7.62); adenosylcobinamide kinase (EC 2.7.1.156). Genes: A6K76_01500 (A0A1C0YUC0)
  adenosylcob(III)inamide phosphate + GTP + H(+) = adenosylcob(III)inamide-GDP + diphosphate [RHEA:22712]
  adenosylcob(III)inamide + GTP = adenosylcob(III)inamide phosphate + GDP + H(+) [RHEA:15765]
  adenosylcob(III)inamide + ATP = adenosylcob(III)inamide phosphate + ADP + H(+) [RHEA:15769]
Step 7 of 7: adenosylcobinamide-GDP ribazoletransferase (EC 2.7.8.26). Genes: cobS (A6K76_01495, A0A1C0YUD1)
  alpha-ribazole 5'-phosphate + adenosylcob(III)inamide-GDP = adenosylcob(III)alamin 5'-phosphate + GMP + H(+) [RHEA:23560]
  alpha-ribazole + adenosylcob(III)inamide-GDP = adenosylcob(III)alamin + GMP + H(+) [RHEA:16049]

Not placed at a step:
Other members. Genes: cobD (A6K76_12715, A0A1C0YQ57), A6K76_01485 (A0A1C0YUB0)
